Heparin biosynthesis in Corethrella appendiculata

Class: Glycan metabolism. Proteins placed by automatic annotation (unreviewed entries).

Other members. Genes: U5EPY2
